MapMan bin: Secondary metabolism > phenolics > flavonoid biosynthesis
Species: Malus domestica
Database: MapMan bin assignment (PLAZA 5.0)
Identifier: 9.2.2
Parent bin: Secondary metabolism > phenolics
Child terms with annotated genes: Secondary metabolism > phenolics > flavonoid biosynthesis > polyketide/acetate pathway (8); Secondary metabolism > phenolics > flavonoid biosynthesis > anthocyanidins (9); Secondary metabolism > phenolics > flavonoid biosynthesis > chalcones (12); Secondary metabolism > phenolics > flavonoid biosynthesis > flavanones (6); Secondary metabolism > phenolics > flavonoid biosynthesis > flavones (2); Secondary metabolism > phenolics > flavonoid biosynthesis > dihydroflavonols (4); Secondary metabolism > phenolics > flavonoid biosynthesis > flavonols (4); Secondary metabolism > phenolics > flavonoid biosynthesis > flavonol glycosides (16); Secondary metabolism > phenolics > flavonoid biosynthesis > aurones (13); Secondary metabolism > phenolics > flavonoid biosynthesis > isoflavonoids (8)

Secondary metabolism > phenolics > flavonoid biosynthesis > polyketide/acetate pathway (8):
MD04G1003800, MD05G1179100, MD06G1074100, MD08G1178000, MD09G1149500, MD10G1167800, MD12G1260900, MD15G1363500

Secondary metabolism > phenolics > flavonoid biosynthesis > anthocyanidins (9):
- MD03G1001100
- MD05G1335600
- MD06G1071600
- MD06G1211400
- MD08G1028600
- MD10G1311100
- MD13G1046900
- MD15G1024100
- MD16G1048500

Secondary metabolism > phenolics > flavonoid biosynthesis > chalcones (12):
- MD04G1003000
- MD04G1003300
- MD04G1003400
- MD04G1111500
- MD13G1095300
- MD13G1285100
- MD14G1160800
- MD15G1131700
- MD15G1132000
- MD15G1132300
- MD16G1096400
- MD16G1096500

Secondary metabolism > phenolics > flavonoid biosynthesis > flavanones (6):
MD01G1117800, MD01G1118000, MD01G1118100, MD07G1186300, MD07G1186400, MD07G1233400

Secondary metabolism > phenolics > flavonoid biosynthesis > flavones (2):
- MD01G1228800
- MD07G1299900

Secondary metabolism > phenolics > flavonoid biosynthesis > dihydroflavonols (4):
MD15G1246200, MD06G1201700, MD14G1210700, MD02G1132200

Secondary metabolism > phenolics > flavonoid biosynthesis > flavonols (4):
- MD15G1354100
- MD08G1121600
- MD08G1168600
- MD15G1353800

Secondary metabolism > phenolics > flavonoid biosynthesis > flavonol glycosides (16):
- MD00G1046200
- MD00G1134400
- MD01G1234400
- MD05G1085800
- MD05G1086300
- MD06G1206400
- MD07G1007400
- MD07G1007600
- MD07G1306900
- MD10G1055200
- MD16G1054300
- MD16G1054500
- MD16G1266400
- MD16G1266500
- MD17G1100000
- MD17G1100300

Secondary metabolism > phenolics > flavonoid biosynthesis > aurones (13):
MD10G1299400 MD05G1320800 MD10G1299100 MD05G1319800 MD10G1298300 MD10G1298500 MD10G1298700 MD05G1320200 MD05G1319300 MD05G1320500 MD05G1319100 MD10G1299300 MD05G1320100

Secondary metabolism > phenolics > flavonoid biosynthesis > isoflavonoids (8):
- MD16G1188500
- MD13G1187900
- MD11G1115200
- MD11G1115400
- MD16G1188100
- MD14G1063000
- MD13G1187400
- MD13G1187500
